FMN biosynthesis in Lasiodiplodia theobromae

Class: Cofactor biosynthesis. Proteins placed by automatic annotation (unreviewed entries).

Sub-pathway: FMN from riboflavin (ATP route)
Step 1 of 1: riboflavin kinase (EC 2.7.1.26). Genes: fmn1 (DBV05_g11126, A0A5N5CXV3)
  riboflavin + ATP = FMN + ADP + H(+) [RHEA:14357]
